A KEGG organism pathway
Organism: Tripterygium wilfordii (thunder duke vine) (Eukaryotes > Plants > Eudicots > Bittersweet family)
The steps and any description are KEGG's general ones. This genome's genes are matched to them by orthology.

Reaction sequence 1 (genes listed for only part of it):
(1) UDP-N-acetyl-alpha-D-glucosamine => UDP-3-O-(3-hydroxytetradecanoyl)-N-acetylglucosamine. (3R)-3-Hydroxytetradecanoyl-[acyl-carrier protein] + UDP-N-acetyl-alpha-D-glucosamine <=> Acyl-carrier protein + UDP-3-O-(3-hydroxytetradecanoyl)-N-acetylglucosamine (R04567, EC 2.3.1.129). Catalysed by UDP-N-acetylglucosamine acyltransferase: 119993092.
(2) UDP-3-O-(3-hydroxytetradecanoyl)-N-acetylglucosamine => UDP-3-O-(3-hydroxytetradecanoyl)-D-glucosamine. UDP-3-O-(3-hydroxytetradecanoyl)-N-acetylglucosamine + H2O <=> UDP-3-O-(3-hydroxytetradecanoyl)-D-glucosamine + Acetate (R04587, EC 3.5.1.108). Catalysed by UDP-3-O-[3-hydroxymyristoyl] N-acetylglucosamine deacetylase: 119987571.
(3) UDP-3-O-(3-hydroxytetradecanoyl)-D-glucosamine => UDP-2,3-bis(3-hydroxytetradecanoyl)glucosamine. UDP-3-O-(3-hydroxytetradecanoyl)-D-glucosamine + (3R)-3-Hydroxytetradecanoyl-[acyl-carrier protein] <=> UDP-2,3-bis(3-hydroxytetradecanoyl)glucosamine + Acyl-carrier protein (R04550, EC 2.3.1.191). Catalysed by UDP-3-O-[3-hydroxymyristoyl] glucosamine N-acyltransferase: 119988824.
(4) UDP-2,3-bis(3-hydroxytetradecanoyl)glucosamine => Lipid X. Reaction R04549. No gene is listed for this step.
(5) UDP-2,3-bis(3-hydroxytetradecanoyl)glucosamine + Lipid X => Lipid A disaccharide. UDP-2,3-bis(3-hydroxytetradecanoyl)glucosamine + Lipid X <=> UDP + Lipid A disaccharide (R04606, EC 2.4.1.182). Catalysed by lipid-A-disaccharide synthase: 120007004.
(6) Lipid A disaccharide => 2,3,2'3'-Tetrakis(3-hydroxytetradecanoyl)-D-glucosaminyl-1,6-beta-D-glucosamine 1,4'-bisphosphate. ATP + Lipid A disaccharide <=> ADP + 2,3,2'3'-Tetrakis(3-hydroxytetradecanoyl)-D-glucosaminyl-1,6-beta-D-glucosamine 1,4'-bisphosphate (R04657, EC 2.7.1.130). Catalysed by tetraacyldisaccharide 4'-kinase: 119996975.
(7) 2,3,2'3'-Tetrakis(3-hydroxytetradecanoyl)-D-glucosaminyl-1,6-beta-D-glucosamine 1,4'-bisphosphate => 3-Deoxy-D-manno-octulosonyl-lipid IV(A). 2,3,2'3'-Tetrakis(3-hydroxytetradecanoyl)-D-glucosaminyl-1,6-beta-D-glucosamine 1,4'-bisphosphate + CMP-3-deoxy-D-manno-octulosonate <=> 3-Deoxy-D-manno-octulosonyl-lipid IV(A) + CMP (R04658, EC 2.4.99.12). Catalysed by 3-deoxy-D-manno-octulosonic-acid transferase: 120012798.
(8) 3-Deoxy-D-manno-octulosonyl-lipid IV(A) => KDO2-lipid IVA. 3-Deoxy-D-manno-octulosonyl-lipid IV(A) + CMP-3-deoxy-D-manno-octulosonate <=> KDO2-lipid IVA + CMP (R05074, EC 2.4.99.13). Catalysed by 3-deoxy-D-manno-octulosonic-acid transferase: 120012798.
(9) KDO2-lipid IVA => Lauroyl-KDO2-lipid IV(A). Reaction R05146. No gene is listed for this step.
(10) Lauroyl-KDO2-lipid IV(A) => KDO2-lipid A. Reaction R05075. No gene is listed for this step.

Further reactions:
3-Deoxy-D-manno-octulosonyl-lipid IV(A) + CMP-3-deoxy-D-manno-octulosonate <=> Di[3-deoxy-D-manno-octulosonyl]-lipid IV(A) + CMP (R06285, EC 2.4.99.13). Catalysed by 3-deoxy-D-manno-octulosonic-acid transferase: 120012798.

Name of this pathway: Lipopolysaccharide biosynthesis - Tripterygium wilfordii (thunder duke vine)
KEGG pathway twl00540
Class: Metabolism > Glycan biosynthesis and metabolism
